# Pyrimidine metabolism - Corynebacterium suedekumii
KEGG pathway csue00240
Organism: Corynebacterium suedekumii (Prokaryotes > Bacteria > Actinomycetota > Corynebacterium)
The steps and any description are KEGG's general ones. This genome's genes are matched to them by orthology.
Class: Metabolism > Nucleotide metabolism

Pyrimidine deoxyribonucleotide biosynthesis, UDP => dTTP (module M00938, complete in this genome):
1) UDP => dUDP. dUDP + Thioredoxin disulfide + H2O <=> Thioredoxin + UDP (R02018, EC 1.17.4.1). Catalysed by ribonucleoside-diphosphate reductase alpha chain: nrdE (QP029_01185); ribonucleoside-diphosphate reductase beta chain: nrdF (QP029_01175).
2) dUDP <=> dUTP. ATP + dUDP <=> ADP + dUTP (R02331, EC 2.7.4.6). Catalysed by nucleoside-diphosphate kinase: ndk (QP029_00205).
3) dUTP => dUMP. dUTP + H2O <=> dUMP + Diphosphate (R02100, EC 3.6.1.23). Catalysed by dUTP diphosphatase: dut (QP029_11880).
4) dUMP => dTMP. dUMP + 5,10-Methylenetetrahydrofolate <=> Dihydrofolate + dTMP (R02101, EC 2.1.1.45). Catalysed by thymidylate synthase: QP029_07620. Alternatively: 5,10-Methylenetetrahydrofolate + dUMP + NADPH + H+ <=> Tetrahydrofolate + dTMP + NADP+ (R06613, EC 2.1.1.148). Catalysed by thymidylate synthase (FAD): thyX (QP029_12270).
5) dTMP => dTDP. ATP + dTMP <=> ADP + dTDP (R02094, EC 2.7.4.9). Catalysed by dTMP kinase: QP029_07070.
6) dTDP <=> dTTP. ATP + dTDP <=> ADP + dTTP (R02093, EC 2.7.4.6). Catalysed by nucleoside-diphosphate kinase: ndk.

Deoxyribonucleotide biosynthesis, ADP/GDP/CDP/UDP => dATP/dGTP/dCTP/dUTP (module M00053, complete in this genome):
1) ADP => dADP. dADP + Thioredoxin disulfide + H2O <=> Thioredoxin + ADP (R02017, EC 1.17.4.1). Catalysed by ribonucleoside-diphosphate reductase alpha chain: nrdE; ribonucleoside-diphosphate reductase beta chain: nrdF.
2) dADP => dATP. ATP + dADP <=> ADP + dATP (R01137, EC 2.7.4.6). Catalysed by nucleoside-diphosphate kinase: ndk.
3) New starting compound: GDP => dGDP. dGDP + Thioredoxin disulfide + H2O <=> GDP + Thioredoxin (R02019, EC 1.17.4.1). Catalysed by ribonucleoside-diphosphate reductase alpha chain: nrdE; ribonucleoside-diphosphate reductase beta chain: nrdF.
4) dGDP => dGTP. ATP + dGDP <=> ADP + dGTP (R01857, EC 2.7.4.6). Catalysed by nucleoside-diphosphate kinase: ndk.
5) New starting compound: CDP => dCDP. dCDP + Thioredoxin disulfide + H2O <=> Thioredoxin + CDP (R02024, EC 1.17.4.1). Catalysed by ribonucleoside-diphosphate reductase alpha chain: nrdE; ribonucleoside-diphosphate reductase beta chain: nrdF.
6) dCDP <=> dCTP. ATP + dCDP <=> ADP + dCTP (R02326, EC 2.7.4.6). Catalysed by nucleoside-diphosphate kinase: ndk.
7) New starting compound: UDP => dUDP. Reaction R02018 (nrdE, nrdF), as in step 1 of module M00938.
8) dUDP <=> dUTP. Reaction R02331 (ndk), as in step 2 of module M00938.

De novo pyrimidine biosynthesis, glutamine (+ PRPP) => UMP (module M00051, partly present):
1) L-Glutamine => Carbamoyl phosphate. 2 ATP + L-Glutamine + HCO3- + H2O <=> 2 ADP + Orthophosphate + L-Glutamate + Carbamoyl phosphate (R00575, EC 6.3.5.5). Catalysed by carbamoyl-phosphate synthase large subunit: carB (QP029_11465); carbamoyl-phosphate synthase small subunit: carA (QP029_11470).
2) Carbamoyl phosphate => N-Carbamoyl-L-aspartate. Carbamoyl phosphate + L-Aspartate <=> Orthophosphate + N-Carbamoyl-L-aspartate (R01397, EC 2.1.3.2). Catalysed by aspartate carbamoyltransferase catalytic subunit: QP029_11480.
3) N-Carbamoyl-L-aspartate <=> (S)-Dihydroorotate. (S)-Dihydroorotate + H2O <=> N-Carbamoyl-L-aspartate (R01993, EC 3.5.2.3). Catalysed by dihydroorotase: QP029_11475.
4) (S)-Dihydroorotate <=> Orotate. (S)-Dihydroorotate + Quinone <=> Orotate + Hydroquinone (R01868, EC 1.3.5.2). Catalysed by dihydroorotate dehydrogenase: QP029_11060.
5) Orotate + 5-Phospho-alpha-D-ribose 1-diphosphate <=> Orotidine 5'-phosphate. Orotidine 5'-phosphate + Diphosphate <=> Orotate + 5-Phospho-alpha-D-ribose 1-diphosphate (R01870, EC 2.4.2.10). Catalysed by orotate phosphoribosyltransferase: pyrE (QP029_02625).
6) Orotidine 5'-phosphate => UMP. Orotidine 5'-phosphate <=> UMP + CO2 (R00965, EC 4.1.1.23). Catalysed by orotidine-5'-phosphate decarboxylase: pyrF (QP029_11460).

Pyrimidine ribonucleotide biosynthesis, UMP => UDP/UTP,CDP/CTP (module M00052, partly present):
1) UMP <=> UDP. ATP + UMP <=> ADP + UDP (R00158, EC 2.7.4.22). Catalysed by uridylate kinase: pyrH (QP029_12530).
2) UDP <=> UTP. ATP + UDP <=> ADP + UTP (R00156, EC 2.7.4.6). Catalysed by nucleoside-diphosphate kinase: ndk.
3) UTP => CTP. Reaction R00571 or R00573. No gene is listed for this step.
4) CTP <=> CDP. ATP + CDP <=> ADP + CTP (R00570, EC 2.7.4.6). Catalysed by nucleoside-diphosphate kinase: ndk.

Further reactions:
- Uracil => UMP. UMP + Diphosphate <=> Uracil + 5-Phospho-alpha-D-ribose 1-diphosphate (R00966, EC 2.4.2.9). Catalysed by uracil phosphoribosyltransferase: upp (QP029_06615); pyrimidine operon attenuation protein / uracil phosphoribosyltransferase: pyrR (QP029_11485).
- UMP => Uridine. UMP + H2O <=> Uridine + Orthophosphate (R00963, EC 3.1.3.5). Catalysed by 5'-nucleotidase: QP029_11680; 5'-nucleotidase: QP029_13615.
- Uridine => Uracil. Uridine + H2O <=> Uracil + D-Ribose (R01080, EC 3.2.2.3). Catalysed by inosine/uridine nucleosidase: QP029_13635.
- dUMP => dUDP. ATP + dUMP <=> ADP + dUDP (R02098, EC 2.7.4.9). Catalysed by dTMP kinase: QP029_07070.
- dUMP => Deoxyuridine. dUMP + H2O <=> Deoxyuridine + Orthophosphate (R02102, EC 3.1.3.5). Catalysed by 5'-nucleotidase: QP029_11680; 5'-nucleotidase: QP029_13615.
- Deoxyuridine <=> Uracil. Deoxyuridine + Orthophosphate <=> Uracil + 2-Deoxy-D-ribose 1-phosphate (R02484, EC 2.4.2.4). Catalysed by thymidine phosphorylase: QP029_12670.
- dTMP => Thymidine. dTMP + H2O <=> Thymidine + Orthophosphate (R01569, EC 3.1.3.5). Catalysed by 5'-nucleotidase: QP029_11680; 5'-nucleotidase: QP029_13615.
- Thymidine <=> Thymine + 2-Deoxy-D-ribose 1-phosphate. Thymidine + Orthophosphate <=> Thymine + 2-Deoxy-D-ribose 1-phosphate (R01570, EC 2.4.2.4). Catalysed by thymidine phosphorylase: QP029_12670.
- dTTP => dTMP. dTTP + H2O <=> dTMP + Diphosphate (R11323, EC 3.6.1.-). Catalysed by nucleoside triphosphate pyrophosphatase: QP029_06705.
- UTP => UMP. UTP + H2O <=> UMP + Diphosphate (R00662, EC 3.6.1.-). Catalysed by nucleoside triphosphate pyrophosphatase: QP029_06705.
- CTP => CMP. CTP + H2O <=> CMP + Diphosphate (R00515, EC 3.6.1.-). Catalysed by nucleoside triphosphate pyrophosphatase: QP029_06705.
- CMP => Cytidine. CMP + H2O <=> Cytidine + Orthophosphate (R00511, EC 3.1.3.5). Catalysed by 5'-nucleotidase: QP029_11680; 5'-nucleotidase: QP029_13615.
- dCMP => Deoxycytidine. dCMP + H2O <=> Deoxycytidine + Orthophosphate (R01664, EC 3.1.3.5). Catalysed by 5'-nucleotidase: QP029_11680; 5'-nucleotidase: QP029_13615.
- 2'-Deoxy-5-hydroxymethylcytidine-5'-diphosphate => 2'-Deoxy-5-hydroxymethylcytidine-5'-triphosphate. 2'-Deoxy-5-hydroxymethylcytidine-5'-diphosphate + ATP <=> 2'-Deoxy-5-hydroxymethylcytidine-5'-triphosphate + ADP (R00139, EC 2.7.4.6). Catalysed by nucleoside-diphosphate kinase: ndk.
- Deoxycytidine => Deoxyuridine. Deoxycytidine + H2O <=> Deoxyuridine + Ammonia (R02485, EC 3.5.4.5). Catalysed by cytidine deaminase: QP029_12675.
- dCTP => dUTP. dCTP + H2O <=> dUTP + Ammonia (R02325, EC 3.5.4.13). Catalysed by dCTP deaminase: dcd (QP029_03015).
- Cytidine => Uridine. Cytidine + H2O <=> Uridine + Ammonia (R01878, EC 3.5.4.5). Catalysed by cytidine deaminase: QP029_12675.

Compounds on the reference map, across all species:
UDP; DNA; RNA; CMP; CTP; L-Glutamine; UTP; Urea; beta-Alanine; UMP; Uracil; CDP; 5-Phospho-alpha-D-ribose 1-diphosphate; Carbamoyl phosphate; Thymine; Thymidine; 3-Oxopropanoate; dCMP; Orotate; Uridine; (S)-Dihydroorotate; dTDP; dTMP; dUMP; Cytosine; Malonate; 5,6-Dihydrouracil; N-Carbamoyl-L-aspartate; dCTP; dTTP; dUTP; Cytidine; Deoxyuridine; 2-Deoxy-D-ribose 1-phosphate; dCDP; Barbiturate; Deoxycytidine; 3',5'-Cyclic CMP; 3-Hydroxypropanoate; Orotidine 5'-phosphate; Pseudouridine 5'-phosphate; (R)-3-Amino-2-methylpropanoate; dUDP; 3'-UMP; Carbamate; Pseudouridine; Methylmalonate; 2',3'-Cyclic CMP; 2',3'-Cyclic UMP; 5-Methylcytosine; 3-Ureidopropionate; 5-Hydroxymethyldeoxycytidylate; 5-Methylbarbiturate; 3'-CMP; P1,P4-Bis(5'-uridyl) tetraphosphate; 2'-Deoxy-5-hydroxymethylcytidine-5'-diphosphate; 2'-Deoxy-5-hydroxymethylcytidine-5'-triphosphate; 3-Oxo-3-ureidopropanoate; (Z)-3-Ureidoacrylate peracid; (Z)-3-Peroxyaminoacrylate; Aminoacrylate; Ureidoacrylate; 3-Oxo-3-ureidoisobutyrate; (R)-5,6-Dihydrothymine; (R)-3-Ureidoisobutyrate; 3',5'-Cyclic UMP

Modules complete in this genome:
- Deoxyribonucleotide biosynthesis, ADP/GDP/CDP/UDP => dATP/dGTP/dCTP/dUTP (M00053)
- Pyrimidine deoxyribonucleotide biosynthesis, UDP => dTTP (M00938)

Related pathways:
- Pentose phosphate pathway; Arginine biosynthesis; Alanine, aspartate and glutamate metabolism; Valine, leucine and isoleucine degradation; beta-Alanine metabolism
